Carbohydrates and related molecules in Halobacillus hunanensis Marseille P3457
Subsystem of EMBL GEMs Halobacillus hunanensis Marseille P3457, a genome-scale metabolic model of Halobacillus hunanensis Marseille P3457. It holds 12 reactions and 11 genes.
The model file names no subsystems; reactions are grouped by the subsystem or pathway that their identifiers have in BiGG, VMH, KEGG or MetaCyc, so a group may be only a fragment of its pathway.

1. Aldehyde dehydrogenase  propanal  NAD
   H2O + NAD+ + Propanal → 2 H+ + NADH + Propionate (n-C3:0)  (cytosol)
   Genes: WP_079525521.1 or WP_079527838.1

2. Aldehyde dehydrogenase  aminoacetaldehyde  NAD
   H2O + NAD+ + Aminoacetaldehyde → Glycine + H+ + NADH  (cytosol)
   Genes: WP_079525521.1 or WP_079527838.1

3. Aldehyde dehydrogenase  hexanal  NAD, EC 1.2.1.3, 1.2.1.36, 1.2.1.48
   H2O + NAD+ + Hexanal → 2 H+ + Hexanoate (n-C6:0) + NADH  (cytosol)
   Genes: WP_079525521.1 or WP_079527838.1

4. Arabinose reductase, EC 1.1.1.2, 1.1.1.21
   L-Arabinose + H+ + NADPH ⇌ NADP+ + L Arabinitol  (cytosol)
   Genes: WP_079529203.1

5. FORAMD, EC 3.5.1.49
   H2O + Formamide → Formate + Ammonium  (cytosol)

6. Glyoxalate carboligase, EC 4.1.1.47
   2 Glyoxylate + H+ → CO2 + 2 Hydroxy 3 oxopropanoate  (cytosol)
   Genes: WP_079529692.1

7. 2 hydroxy 3 oxopropionate reductase  NAD, EC 1.1.1, 1.1.1.60
   (R)-Glycerate + NAD+ ⇌ H+ + NADH + 2 Hydroxy 3 oxopropanoate  (cytosol)
   Genes: WP_079527345.1

8. Gluconokinase, EC 2.7.1.12
   ATP + D Gluconate → 6-Phospho-D-gluconate + ADP + H+  (cytosol)
   Genes: WP_079528917.1

9. Inositol catabolic reactions  lumped
   ATP + 2-Inosose → ADP + Dihydroxyacetone phosphate + 2 H+ + Malonate semialdehyde  (cytosol)

10. Salicin 6 phosphate glucohydrolase, EC 3.2.1.86
   H2O + Salicin 6-phosphate → D-Glucose 6-phosphate + 2 Hydroxymethyl phenol  (cytosol)
   Genes: WP_079527587.1

11. Succinate dehydrogenase
   FADH2 [cytosol] + 2 H+ [extracellular space] + Menaquinone 7 [cytosol] → FAD [cytosol] + 2 H+ [cytosol] + Menaquinol 7 [cytosol]
   Genes: WP_079530458.1 and WP_079530459.1 and WP_079530460.1

12. Tartrate decarboxylase, EC 4.1.1.73
   H+ + L-tartrate → CO2 + (R)-Glycerate  (cytosol)
   Genes: WP_079529615.1

Genes: WP_079525521.1, WP_079527838.1, WP_079529203.1, WP_079529692.1, WP_079528917.1, WP_079527345.1, WP_079527587.1, WP_079530458.1, WP_079530459.1, WP_079530460.1, WP_079529615.1